thiamine diphosphate biosynthesis IV (eukaryotes)

Organism: Citrullus lanatus subsp. vulgaris cv. Charleston Gray
Source: WatermelonCyc enzyme list, placed on PMN pathways by enzyme name (computationally predicted pathway/genome database)

Steps:
1. 4-methyl-5-(2-phosphooxyethyl)thiazole + 4-amino-2-methyl-5-(diphosphooxymethyl)pyrimidine + H+ => thiamine phosphate + diphosphate (EC 2.5.1.3; THI-P-SYN-RXN)
   enzyme: thiamine phosphate synthase, encoded by CLCG11G000890, CLCG11G019260
2. thiamine phosphate + H2O => thiamine + phosphate (EC 3.1.3.100; RXNQT-4191)
   no enzyme is linked to this step in the database
3. thiamine + ATP => H+ + thiamine diphosphate + AMP (EC 2.7.6.2; THIAMIN-PYROPHOSPHOKINASE-RXN)
   enzyme: thiamine pyrophosphokinase, encoded by CLCG06G010400, CLCG06G010410, CLCG00G002210, CLCG00G002580, CLCG09G005980

Genes (7): CLCG11G000890, CLCG11G019260, CLCG06G010400, CLCG06G010410, CLCG00G002210, CLCG00G002580, CLCG09G005980

Identifier: PWY-6908
Synonyms: thiamin diphosphate biosynthesis IV (eukaryotes); vitamin B1 biosynthesis IV (eukaryotes); thiamine diphosphate biosynthesis (plants)
Pathway class: Thiamine Diphosphate Biosynthesis
Part of: superpathway of thiamine diphosphate biosynthesis III (eukaryotes)
Linked pathways: 4-amino-2-methyl-5-(diphosphooxymethyl)pyrimidine -> 4-amino-2-methyl-5-diphosphomethylpyrimidine biosynthesis II; 4-methyl-5-(2-phosphooxyethyl)thiazole -> thiazole biosynthesis III
Evidence in the reference record: computational

Summary (from the reference record of this pathway):
General Background Thiamine diphosphate, also known as vitamin B1, is known to play a fundamental role in energy metabolism. It is an essential cofactor for a variety of enzymes such as transketolase, pyruvate dehydrogenase, pyruvate decarboxylase, and α-ketoglutarate dehydrogenase [PMID 15326535]. Its discovery followed from the original early research on the anti-beriberi factor found in rice bran. Beriberi, a neurological disease, was particularly prevalent in Asia, where the refining of rice resulted in the removal of the thiamine-containing husk. Thiamine is synthesized de novo by microorganisms, plants and some lower eukaryotes (e.g. Plasmodium), but not by higher eukaryotes, which must obtain it through their diet. About This Pathway Thiamine biosynthesis is composed of the separate formation of the pyrimidine and thiazole moieties, which are subsequently coupled to form thiamine phosphate (see thiamine diphosphate biosynthesis II (Bacillus)). This pathway describes the last part of the thiamine biosynthesis pathway in Staphylococcus aureus - the coupling of the two moieties of thiamine, the thiazole and the pyrimidine, forming thiamine phosphate, and its phosphorylation to the biologically active form, thiamine diphosphate. While most bacteria achieve this phosphorylation in a single step, catalyzed by thiamine monophosphate kinase (thiL) (see thiamine diphosphate biosynthesis II (Bacillus)), eukaryotes lack that enzyme and instead utilize a pathway where thiamine phosphate is first dephosphorylated to thiamine, which is then diphosphorylated to thiamine diphosphate (see superpathway of thiamine diphosphate biosynthesis III (eukaryotes)) [PMID 19888457]. The first step in this pathway is catalyzed in Arabidopsis by the TH1 gene product, a multifunctional, chloroplast-localized protein capable of catalyzing several sequential steps in thiamine (vitamin B1) biosynthesis [PMID 17174261, 16666289]. The next step, Thiamine phosphate phosphatase, has been detected in partially purified Arabidopsis extracts, and was associated with a low molecular weight (~10 kD) protein [PMID 16666289]. However, the exact identity of this enzyme is still not known. The last step in the pathway is catalyzed in Arabidopsis by two similar cytosolic proteins, TPK1 and TPK2 [PMID 17611796]. The subcellular compartmentalization of thiamine biosynthesis is a subject of on-going investigation. While the Arabidopsis proteins TH1, ThiC, and TH1, which catalyze the early parts of the pathway, all localize to the chloroplasts [PMID 18048325, 18332905, 17174261, 11575719], the downstream TPK1 and TPK2 enzymes are both cytosolic in Arabidopsis [PMID 17611796], suggesting that intermediates in the vitamin B1 biosynthesis pathway may need to be transported out of organelles for TPP synthesis to be completed.
